ethylene biosynthesis V (engineered) in Fragilariopsis cylindrus
Subsystem of 16bestgem Fragilariopsis cylindrus, a genome-scale metabolic model of Fragilariopsis cylindrus. It holds 5 reactions and 31 genes.

reaction | equation | compartment | EC | gene rule | PMID
2PGADEHYDRAT-RXN: enolase | 2-phospho-D-glycerate <-> phosphoenolpyruvate + H2O | cytosol | - | (FRACYDRAFT_261136 and FRACYDRAFT_184892 and FRACYDRAFT_168155) or (FRACYDRAFT_168155) or (FRACYDRAFT_261136) or (FRACYDRAFT_186201) | -
PEPCARBOX-RXN: PEP carboxylase | phosphoenolpyruvate + hydrogencarbonate -> phosphate + oxaloacetate | cytosol | - | (FRACYDRAFT_179201) or (FRACYDRAFT_241035 and FRACYDRAFT_259279 and FRACYDRAFT_229638 and FRACYDRAFT_255936) or (FRACYDRAFT_241035 and FRACYDRAFT_229638) or (FRACYDRAFT_259279 and FRACYDRAFT_255936) | -
CITSYN-RXN: condensing enzyme | acetyl-CoA + H2O + oxaloacetate -> citrate + CoA + H+ | cytosol | - | (FRACYDRAFT_224559) or (FRACYDRAFT_273692) | -
3PGAREARR-RXN: phosphoglycerate mutase | 2-phospho-D-glycerate <-> 3-phospho-D-glycerate | cytosol | - | (FRACYDRAFT_238967) or (FRACYDRAFT_188664) or (FRACYDRAFT_234747) or (FRACYDRAFT_243531 and FRACYDRAFT_239726 and FRACYDRAFT_257319) or (FRACYDRAFT_211179) or (FRACYDRAFT_185485) or (FRACYDRAFT_270917) or (FRACYDRAFT_252624) or (FRACYDRAFT_239726) or (FRACYDRAFT_182974 and FRACYDRAFT_163778) or (FRACYDRAFT_182978) or (FRACYDRAFT_239120) or (FRACYDRAFT_141786) or (FRACYDRAFT_250143) or (FRACYDRAFT_232604) or (FRACYDRAFT_211467) | -
ISOCITDEH-RXN: isocitrate dehydrogenase, NADP-dependent | D-threo-isocitrate + NADP+ <-> 2-oxoglutarate + CO2 + NADPH | cytosol | - | (FRACYDRAFT_168262) or (FRACYDRAFT_277597) | -